Pathway: beta-Lactam resistance - Selenomonas sp. oral taxon 920
KEGG pathway selt01501
Organism: Selenomonas sp. oral taxon 920 (Prokaryotes > Bacteria > other Bacillota > Selenomonas)
The steps and any description are KEGG's general ones. This genome's genes are matched to them by orthology.
Class: Human Diseases > Drug resistance: antimicrobial

## Interactions and regulation (reference wiring, genes placed by orthology)
Key: -> activation, -| inhibition, => induced expression, =| repressed expression, --- binding, -+- dissociation, ..> indirect effect, -/- lost interaction, ... state change.
beta-Lactam antibiotics -| BCS37_05210 [mrcA]; BCS37_07190 [mrdA]; the complex of BCS37_04630 [acrB] + BCS37_04625 [acrA] + BCS37_01820 [tolC]/BCS37_03530 [tolC]

## Genes
BCS37_04625: efflux transporter periplasmic adaptor subunit [K03585]
BCS37_04630: RND transporter [K18138]
BCS37_01820: transporter [K12340]
BCS37_03530: transporter [K12340]
BCS37_05210: penicillin-binding protein [K05366; EC 2.4.99.28, 3.4.16.4]
BCS37_07190: penicillin-binding protein 2 [K05515; EC 3.4.16.4]
